A KEGG organism pathway
Organism: Niabella ginsenosidivorans (Prokaryotes > Bacteria > Bacteroidota > Niabella)
The steps and any description are KEGG's general ones. This genome's genes are matched to them by orthology.

[Genes]
  A8C56_07970: glycosyltransferase WbuB [K03208]
  A8C56_06245: serine acetyltransferase [K03819; EC 2.3.1.-]
  A8C56_00105: undecaprenyl-phosphate alpha-N-acetylglucosaminyl 1-phosphate transferase [K02851; EC 2.7.8.33, 2.7.8.35]
  A8C56_13960: glycosyl transferase [K11936; EC 2.4.1.-]
  A8C56_23380: hypothetical protein [K11936; EC 2.4.1.-]
  A8C56_08980: serine acetyltransferase [K00640; EC 2.3.1.30]
  A8C56_19040: serine acetyltransferase [K00640; EC 2.3.1.30]

The pathway described above: Exopolysaccharide biosynthesis - Niabella ginsenosidivorans
KEGG pathway nia00543
Class: Metabolism > Glycan biosynthesis and metabolism
